One subsystem of 1202713.3 (emmamglass/ProbioticsAndWomensHealth), a genome-scale metabolic model of Paenalcaligenes suwonensis: 21 reactions and 12 genes.
The model file names no subsystems; reactions are grouped by the subsystem or pathway that their identifiers have in BiGG, VMH, KEGG or MetaCyc, so a group may be only a fragment of its pathway.
The model names genes by KEGG entries, such as odi:ODI_R2857. These are probably homologs, not this organism's own genes.

1. (3R)-3-Hydroxyacyl-CoA:NADP+ oxidoreductase, EC 1.1.1.330, 1.1.1.36
   (R)-3-Hydroxyacyl-CoA + NADP <-> 3-Oxoacyl-CoA + NADPH + H+  (cytosol)
   Genes: odi:ODI_R2857

2. Palmitoyl-Coa Deacylase, EC 3.1.2.2, 3.1.2.22
   H2O + Palmitoyl-CoA -> CoA + H+ + Palmitate  (cytosol)
   Genes: drg:H9K76_00055

3. 3-Hydroxyacyl-Coa Dehydrogenase (C16:0), EC 1.1.1.211, 1.1.1.35
   3-Oxopalmitoyl-CoA + NADH + H+ <-> NAD + (S)-3-Hydroxyhexadecanoyl-CoA  (cytosol)
   Genes: boj:CBF45_03450

4. Enoyl-Coa Hydratase (C16:0), EC 4.2.1.17, 4.2.1.74
   (S)-3-Hydroxyhexadecanoyl-CoA <-> (2E)-Hexadecenoyl-CoA + H2O  (cytosol)
   Genes: ptb:DER53_01000 or pud:G9Q38_00125 or lyg:C1N55_15560 or achr:C2U31_05020 or dex:HWD60_13890

5. 3-Hydroxyacyl-Coa Dehydrogenase (C10:0), EC 1.1.1.211, 1.1.1.35
   3-Oxodecanoyl-CoA + NADH + H+ <-> NAD + (S)-Hydroxydecanoyl-CoA  (cytosol)
   Genes: boj:CBF45_03450

6. Enoyl-Coa Hydratase (C10:0), EC 4.2.1.17, 4.2.1.74
   (S)-Hydroxydecanoyl-CoA <-> (2E)-Decenoyl-CoA + H2O  (cytosol)
   Genes: ptb:DER53_01000 or pud:G9Q38_00125 or lyg:C1N55_15560 or achr:C2U31_05020 or dex:HWD60_13890

7. 3-Hydroxyacyl-Coa Dehydrogenase (C12:0), EC 1.1.1.211, 1.1.1.35
   3-Oxododecanoyl-CoA + NADH + H+ <-> NAD + (S)-3-Hydroxydodecanoyl-CoA  (cytosol)
   Genes: boj:CBF45_03450

8. Enoyl-Coa Hydratase (C12:0), EC 4.2.1.17, 4.2.1.74
   (S)-3-Hydroxydodecanoyl-CoA <-> (2E)-Dodecenoyl-CoA + H2O  (cytosol)
   Genes: ptb:DER53_01000 or pud:G9Q38_00125 or lyg:C1N55_15560 or achr:C2U31_05020 or dex:HWD60_13890

9. 3-Hydroxyacyl-Coa Dehydrogenase (C14:0), EC 1.1.1.211, 1.1.1.35
   3-Oxotetradecanoyl-CoA + NADH + H+ <-> NAD + (S)-3-Hydroxytetradecanoyl-CoA  (cytosol)
   Genes: boj:CBF45_03450

10. Enoyl-Coa Hydratase (C14:0), EC 4.2.1.17, 4.2.1.74
   (S)-3-Hydroxytetradecanoyl-CoA <-> (2E)-Tetradecenoyl-CoA + H2O  (cytosol)
   Genes: ptb:DER53_01000 or pud:G9Q38_00125 or lyg:C1N55_15560 or achr:C2U31_05020 or dex:HWD60_13890

11. 3-ketoacyl-CoA thiolase, EC 2.3.1.16
   CoA + 3-Oxododecanoyl-CoA <-> Acetyl-CoA + Decanoyl-CoA  (cytosol)
   Genes: boj:CBF45_03465

12. Acetyl-Coa C-Acyltransferase, Putative / 3-Ketoacyl-Coa Thiolase, Putative, EC 2.3.1.16, 2.3.1.9
   Acetyl-CoA + Butyryl-CoA <-> 3-Oxohexanoyl-CoA + CoA  (cytosol)
   Genes: doe:DENOEST_2894 or amim:MIM_c01030 or pud:G9Q38_02840 or boj:CBF45_03465

13. 3-Hydroxyacyl-Coa Dehydrogenase (C6:0), EC 1.1.1.211, 1.1.1.35
   NADH + H+ + 3-Oxohexanoyl-CoA <-> NAD + (S)-Hydroxyhexanoyl-CoA  (cytosol)
   Genes: boj:CBF45_03450

14. Enoyl-Coa Hydratase (C6:0), EC 4.2.1.-, 4.2.1.17, 4.2.1.74
   (S)-Hydroxyhexanoyl-CoA <-> H2O + (2E)-Hexenoyl-CoA  (cytosol)
   Genes: pud:G9Q38_00125 or lyg:C1N55_15560 or achr:C2U31_05020 or dex:HWD60_13890

15. 3-ketoacyl-CoA thiolase, EC 2.3.1.155, 2.3.1.16
   CoA + 3-Oxopalmitoyl-CoA <-> Acetyl-CoA + Myristoyl-CoA  (cytosol)
   Genes: boj:CBF45_03465

16. Acetyl-Coa C-Acyltransferase, Putative / 3-Ketoacyl-Coa Thiolase, Putative, EC 2.3.1.16
   Acetyl-CoA + Hexanoyl-CoA <-> CoA + 3-Oxooctanoyl-CoA  (cytosol)
   Genes: boj:CBF45_03465

17. 3-Hydroxyacyl-Coa Dehydrogenase (C8:0), EC 1.1.1.211, 1.1.1.35
   3-Oxooctanoyl-CoA + NADH + H+ <-> NAD + (S)-Hydroxyoctanoyl-CoA  (cytosol)
   Genes: boj:CBF45_03450

18. Enoyl-Coa Hydratase (C8:0), EC 4.2.1.17, 4.2.1.74
   (S)-Hydroxyoctanoyl-CoA <-> (2E)-Octenoyl-CoA + H2O  (cytosol)
   Genes: ptb:DER53_01000 or pud:G9Q38_00125 or lyg:C1N55_15560 or achr:C2U31_05020 or dex:HWD60_13890

19. 3-ketoacyl-CoA thiolase, EC 2.3.1.16
   CoA + 3-Oxotetradecanoyl-CoA <-> Acetyl-CoA + Lauroyl-CoA  (cytosol)
   Genes: boj:CBF45_03465

20. 3-ketoacyl-CoA thiolase, EC 2.3.1.16
   CoA + 3-Oxodecanoyl-CoA <-> Acetyl-CoA + Octanoyl-CoA  (cytosol)
   Genes: boj:CBF45_03465

21. (3S)-3-Hydroxyacyl-CoA hydro-lyase, EC 4.2.1.-, 4.2.1.134, 4.2.1.17
   (S)-3-Hydroxyacyl-CoA <-> trans-2-Enoyl-CoA + H2O  (cytosol)
   Genes: dex:HWD60_13890

Genes: ptb:DER53_01000, pud:G9Q38_00125, lyg:C1N55_15560, achr:C2U31_05020, dex:HWD60_13890, odi:ODI_R2857, drg:H9K76_00055, doe:DENOEST_2894, amim:MIM_c01030, pud:G9Q38_02840, boj:CBF45_03465, boj:CBF45_03450

Subsystem: Fatty acid elongation